Organism: Mus musculus (translated from human by orthology)

Regulation collected from pathway and interaction resources:
1. Binding partners, no direction known: Nfatc1 [InnateDB, Wang; PMID 12560487]; Nfatc2 [HPRD, InnateDB, Wang; PMID 12560487]

Target: Egr4
Identifier: Q9WUF2
Protein name: Early growth response protein 4